# Gkn1
Organism: Mus musculus (translated from human by orthology)
Evidence: text mining, prediction, high-throughput screens or automatic expansion of pathway diagrams; not curated as such by hand
Identifier: Q9CR36
Protein name: Gastrokine-1

Text-mined or predicted regulation:
1. Transcription factors without a cited paper, each regulates transcription of Gkn1: Mitf, Runx1 [PAZAR, DoRothEA confidence D]; Stat1 [HOCOMOCO, PAZAR, DoRothEA confidence C]